# Protein homeostasis > proteolysis > metallopeptidase activities > M16 families > peptidase (PQQL-like)

Organism: Lonicera japonica
Source: MapMan bin assignment (PLAZA 5.0)

Genes assigned to this bin (1):
- Lj7C671G7

Identifier: 19.4.5.4.1
Parent bin: Protein homeostasis > proteolysis > metallopeptidase activities > M16 families
